Organism: Cocos nucifera. Proteins placed by automatic annotation (unreviewed entries).

Sub-pathway: L-cysteine from L-serine
Step 1 of 2: serine O-acetyltransferase (EC 2.3.1.30). Genes: COCNU_06G004980 (A0A8K0IB36), COCNU_14G003190 (A0A8K0IUI6)
  L-serine + acetyl-CoA = O-acetyl-L-serine + CoA [RHEA:24560]

Not placed at a step:
Other members. Genes: COCNU_05G003790 (A0A8K0I839), COCNU_05G003800 (A0A8K0I8N8), COCNU_09G005230 (A0A8K0ILG4), COCNU_07G014650 (A0A8K0N5G6)

Pathway: L-cysteine biosynthesis (amino-acid biosynthesis) in Cocos nucifera.
